Organism: Setaria viridis
Source: PlantRegMap (part 1 of 3)
Method: promoter scan with the factor's binding motif, no further support

Genes with the motif in their promoter (3924):
Sevir.1G000400, Sevir.1G000900, Sevir.1G002700, Sevir.1G002800, Sevir.1G003000, Sevir.1G003600, Sevir.1G004300, Sevir.1G004700, Sevir.1G005000, Sevir.1G005200, Sevir.1G005600, Sevir.1G007000, Sevir.1G008600, Sevir.1G009200, Sevir.1G009800, Sevir.1G010300, Sevir.1G010400, Sevir.1G010600, Sevir.1G010800, Sevir.1G011000, Sevir.1G011100, Sevir.1G011500, Sevir.1G012800, Sevir.1G013200, Sevir.1G013600,
Sevir.1G014400, Sevir.1G016400, Sevir.1G017100, Sevir.1G017300, Sevir.1G020900, Sevir.1G022200, Sevir.1G022300, Sevir.1G022800, Sevir.1G024200, Sevir.1G024800, Sevir.1G025200, Sevir.1G025400, Sevir.1G025600, Sevir.1G026100, Sevir.1G027000, Sevir.1G027900, Sevir.1G028000, Sevir.1G028500, Sevir.1G030100, Sevir.1G031400, Sevir.1G033200, Sevir.1G033600, Sevir.1G033800, Sevir.1G034400, Sevir.1G036100,
Sevir.1G038400, Sevir.1G039400, Sevir.1G041100, Sevir.1G041800, Sevir.1G043300, Sevir.1G043700, Sevir.1G043800, Sevir.1G045800, Sevir.1G045900, Sevir.1G046000, Sevir.1G046500, Sevir.1G046700, Sevir.1G047600, Sevir.1G048800, Sevir.1G049000, Sevir.1G049700, Sevir.1G050600, Sevir.1G052700, Sevir.1G052800, Sevir.1G054600, Sevir.1G055300, Sevir.1G055800, Sevir.1G055900, Sevir.1G057500, Sevir.1G058700,
Sevir.1G060100, Sevir.1G060500, Sevir.1G060600, Sevir.1G061100, Sevir.1G066000, Sevir.1G067000, Sevir.1G068800, Sevir.1G071000, Sevir.1G071200, Sevir.1G072900, Sevir.1G073100, Sevir.1G073300, Sevir.1G073900, Sevir.1G074300, Sevir.1G076200, Sevir.1G076700, Sevir.1G077800, Sevir.1G077900, Sevir.1G078400, Sevir.1G079600, Sevir.1G079700, Sevir.1G080300, Sevir.1G080400, Sevir.1G081800, Sevir.1G083000,
Sevir.1G083700, Sevir.1G083800, Sevir.1G083900, Sevir.1G084400, Sevir.1G086500, Sevir.1G087700, Sevir.1G089200, Sevir.1G089400, Sevir.1G090900, Sevir.1G091100, Sevir.1G091900, Sevir.1G092500, Sevir.1G094800, Sevir.1G095000, Sevir.1G096400, Sevir.1G096700, Sevir.1G098000, Sevir.1G098900, Sevir.1G100500, Sevir.1G102200, Sevir.1G104000, Sevir.1G105200, Sevir.1G105700, Sevir.1G105900, Sevir.1G106600,
Sevir.1G106700, Sevir.1G107600, Sevir.1G108200, Sevir.1G109000, Sevir.1G109100, Sevir.1G109300, Sevir.1G109400, Sevir.1G110900, Sevir.1G112600, Sevir.1G113200, Sevir.1G113900, Sevir.1G114400, Sevir.1G114500, Sevir.1G116800, Sevir.1G116900, Sevir.1G117300, Sevir.1G119300, Sevir.1G120000, Sevir.1G120100, Sevir.1G120600, Sevir.1G120700, Sevir.1G121500, Sevir.1G123300, Sevir.1G126000, Sevir.1G126400,
Sevir.1G127500, Sevir.1G127900, Sevir.1G130400, Sevir.1G132500, Sevir.1G133300, Sevir.1G133800, Sevir.1G134900, Sevir.1G137600, Sevir.1G138600, Sevir.1G138800, Sevir.1G139200, Sevir.1G140100, Sevir.1G140400, Sevir.1G140900, Sevir.1G141200, Sevir.1G142500, Sevir.1G142600, Sevir.1G142800, Sevir.1G143300, Sevir.1G144200, Sevir.1G144300, Sevir.1G144400, Sevir.1G149200, Sevir.1G150600, Sevir.1G154200,
Sevir.1G154500, Sevir.1G155100, Sevir.1G155300, Sevir.1G155900, Sevir.1G156000, Sevir.1G156100, Sevir.1G157600, Sevir.1G158900, Sevir.1G159200, Sevir.1G159500, Sevir.1G159600, Sevir.1G159800, Sevir.1G160000, Sevir.1G160500, Sevir.1G161200, Sevir.1G166300, Sevir.1G167200, Sevir.1G168700, Sevir.1G170600, Sevir.1G171900, Sevir.1G173500, Sevir.1G173900, Sevir.1G174800, Sevir.1G175500, Sevir.1G176500,
Sevir.1G176600, Sevir.1G178600, Sevir.1G179100, Sevir.1G179500, Sevir.1G180900, Sevir.1G182500, Sevir.1G182600, Sevir.1G185700, Sevir.1G185800, Sevir.1G187100, Sevir.1G187300, Sevir.1G188500, Sevir.1G190800, Sevir.1G192000, Sevir.1G192600, Sevir.1G193400, Sevir.1G193700, Sevir.1G193800, Sevir.1G194900, Sevir.1G195900, Sevir.1G196100, Sevir.1G196700, Sevir.1G196800, Sevir.1G197800, Sevir.1G199000,
Sevir.1G200500, Sevir.1G200800, Sevir.1G201900, Sevir.1G207600, Sevir.1G208500, Sevir.1G208900, Sevir.1G209900, Sevir.1G211400, Sevir.1G213500, Sevir.1G218300, Sevir.1G220200, Sevir.1G221000, Sevir.1G221400, Sevir.1G222500, Sevir.1G224800, Sevir.1G225000, Sevir.1G225800, Sevir.1G227100, Sevir.1G227800, Sevir.1G227900, Sevir.1G229000, Sevir.1G230100, Sevir.1G230500, Sevir.1G231000, Sevir.1G232400,
Sevir.1G233000, Sevir.1G233200, Sevir.1G234000, Sevir.1G234500, Sevir.1G235500, Sevir.1G236000, Sevir.1G236400, Sevir.1G237500, Sevir.1G238500, Sevir.1G239800, Sevir.1G240500, Sevir.1G240600, Sevir.1G240900, Sevir.1G241500, Sevir.1G241900, Sevir.1G242700, Sevir.1G245700, Sevir.1G246700, Sevir.1G247200, Sevir.1G248000, Sevir.1G248500, Sevir.1G248700, Sevir.1G249900, Sevir.1G250000, Sevir.1G252400,
Sevir.1G253600, Sevir.1G255400, Sevir.1G255700, Sevir.1G256300, Sevir.1G258500, Sevir.1G259000, Sevir.1G263000, Sevir.1G264100, Sevir.1G265500, Sevir.1G265600, Sevir.1G266100, Sevir.1G268500, Sevir.1G269700, Sevir.1G270300, Sevir.1G271600, Sevir.1G275400, Sevir.1G275500, Sevir.1G276500, Sevir.1G277000, Sevir.1G277300, Sevir.1G278600, Sevir.1G279500, Sevir.1G280200, Sevir.1G282200, Sevir.1G282900,
Sevir.1G284100, Sevir.1G290700, Sevir.1G292100, Sevir.1G293600, Sevir.1G294400, Sevir.1G294900, Sevir.1G298100, Sevir.1G298300, Sevir.1G298500, Sevir.1G303300, Sevir.1G304200, Sevir.1G304400, Sevir.1G306700, Sevir.1G308600, Sevir.1G308700, Sevir.1G309800, Sevir.1G310300, Sevir.1G315500, Sevir.1G317200, Sevir.1G317300, Sevir.1G317600, Sevir.1G319300, Sevir.1G319700, Sevir.1G322200, Sevir.1G322400,
Sevir.1G323400, Sevir.1G325700, Sevir.1G326600, Sevir.1G327500, Sevir.1G327600, Sevir.1G328000, Sevir.1G329300, Sevir.1G331800, Sevir.1G336000, Sevir.1G337900, Sevir.1G338400, Sevir.1G338900, Sevir.1G340300, Sevir.1G342500, Sevir.1G343700, Sevir.1G344900, Sevir.1G345100, Sevir.1G345800, Sevir.1G346600, Sevir.1G346800, Sevir.1G349000, Sevir.1G350200, Sevir.1G351100, Sevir.1G351300, Sevir.1G352800,
Sevir.1G353200, Sevir.1G353900, Sevir.1G355200, Sevir.1G355300, Sevir.1G356400, Sevir.1G362200, Sevir.1G362400, Sevir.1G364000, Sevir.1G366100, Sevir.1G369900, Sevir.1G370000, Sevir.1G370100, Sevir.1G370200, Sevir.1G370500, Sevir.1G373800, Sevir.1G375100, Sevir.1G375500, Sevir.1G375800, Sevir.1G376000, Sevir.1G377900, Sevir.1G378500, Sevir.1G380000, Sevir.1G380100, Sevir.1G381300, Sevir.1G383300,
Sevir.1G385300, Sevir.1G385900, Sevir.2G000200, Sevir.2G000900, Sevir.2G002200, Sevir.2G002400, Sevir.2G002900, Sevir.2G004200, Sevir.2G004300, Sevir.2G004800, Sevir.2G005100, Sevir.2G005700, Sevir.2G005800, Sevir.2G006500, Sevir.2G009600, Sevir.2G010700, Sevir.2G011900, Sevir.2G012500, Sevir.2G013000, Sevir.2G013800, Sevir.2G014000, Sevir.2G015100, Sevir.2G015200, Sevir.2G015900, Sevir.2G016300,
Sevir.2G017100, Sevir.2G017700, Sevir.2G017800, Sevir.2G018300, Sevir.2G018400, Sevir.2G018900, Sevir.2G019000, Sevir.2G020400, Sevir.2G020700, Sevir.2G021000, Sevir.2G021800, Sevir.2G023000, Sevir.2G026000, Sevir.2G026300, Sevir.2G027000, Sevir.2G027100, Sevir.2G028000, Sevir.2G028200, Sevir.2G028600, Sevir.2G028700, Sevir.2G029300, Sevir.2G029800, Sevir.2G029900, Sevir.2G030100, Sevir.2G032200,
Sevir.2G032300, Sevir.2G032800, Sevir.2G033300, Sevir.2G034000, Sevir.2G034400, Sevir.2G034800, Sevir.2G035000, Sevir.2G035900, Sevir.2G036000, Sevir.2G037600, Sevir.2G037900, Sevir.2G038700, Sevir.2G039600, Sevir.2G040600, Sevir.2G041700, Sevir.2G042100, Sevir.2G042400, Sevir.2G042500, Sevir.2G043200, Sevir.2G044200, Sevir.2G044700, Sevir.2G045000, Sevir.2G045300, Sevir.2G047600, Sevir.2G048100,
Sevir.2G048600, Sevir.2G049000, Sevir.2G049500, Sevir.2G049800, Sevir.2G049900, Sevir.2G051600, Sevir.2G052000, Sevir.2G052900, Sevir.2G053000, Sevir.2G053400, Sevir.2G053600, Sevir.2G053900, Sevir.2G054300, Sevir.2G055900, Sevir.2G057000, Sevir.2G057600, Sevir.2G057900, Sevir.2G058100, Sevir.2G058800, Sevir.2G059600, Sevir.2G060400, Sevir.2G060500, Sevir.2G060900, Sevir.2G062300, Sevir.2G062600,
Sevir.2G063200, Sevir.2G065200, Sevir.2G065500, Sevir.2G066100, Sevir.2G067100, Sevir.2G068500, Sevir.2G068700, Sevir.2G069000, Sevir.2G069100, Sevir.2G069200, Sevir.2G070000, Sevir.2G071900, Sevir.2G072000, Sevir.2G073200, Sevir.2G073400, Sevir.2G073500, Sevir.2G073700, Sevir.2G074700, Sevir.2G075400, Sevir.2G075500, Sevir.2G076800, Sevir.2G076900, Sevir.2G077200, Sevir.2G077900, Sevir.2G078100,
Sevir.2G080000, Sevir.2G080800, Sevir.2G081800, Sevir.2G082200, Sevir.2G082300, Sevir.2G082900, Sevir.2G085200, Sevir.2G085300, Sevir.2G085400, Sevir.2G086300, Sevir.2G087700, Sevir.2G087800, Sevir.2G088500, Sevir.2G088700, Sevir.2G090700, Sevir.2G094200, Sevir.2G094800, Sevir.2G095700, Sevir.2G096300, Sevir.2G096600, Sevir.2G097200, Sevir.2G098000, Sevir.2G098100, Sevir.2G099400, Sevir.2G099600,
Sevir.2G100900, Sevir.2G101300, Sevir.2G101700, Sevir.2G102700, Sevir.2G102900, Sevir.2G103300, Sevir.2G103500, Sevir.2G104900, Sevir.2G105700, Sevir.2G108200, Sevir.2G110300, Sevir.2G110500, Sevir.2G110600, Sevir.2G110700, Sevir.2G110900, Sevir.2G111000, Sevir.2G111200, Sevir.2G111500, Sevir.2G111700, Sevir.2G113300, Sevir.2G117400, Sevir.2G117800, Sevir.2G118700, Sevir.2G119800, Sevir.2G121000,
Sevir.2G121200, Sevir.2G122600, Sevir.2G125300, Sevir.2G125400, Sevir.2G125600, Sevir.2G126300, Sevir.2G128100, Sevir.2G129300, Sevir.2G134500, Sevir.2G136500, Sevir.2G137000, Sevir.2G137300, Sevir.2G137800, Sevir.2G138600, Sevir.2G139900, Sevir.2G142900, Sevir.2G143100, Sevir.2G143400, Sevir.2G143700, Sevir.2G143800, Sevir.2G144300, Sevir.2G145100, Sevir.2G145400, Sevir.2G145700, Sevir.2G145800,
Sevir.2G146000, Sevir.2G146400, Sevir.2G148100, Sevir.2G148900, Sevir.2G149400, Sevir.2G149800, Sevir.2G151100, Sevir.2G151300, Sevir.2G156300, Sevir.2G157600, Sevir.2G158600, Sevir.2G158700, Sevir.2G161800, Sevir.2G162100, Sevir.2G162200, Sevir.2G162900, Sevir.2G163800, Sevir.2G164700, Sevir.2G164800, Sevir.2G165300, Sevir.2G166100, Sevir.2G166900, Sevir.2G167500, Sevir.2G168200, Sevir.2G168500,
Sevir.2G168900, Sevir.2G169200, Sevir.2G169500, Sevir.2G170300, Sevir.2G171400, Sevir.2G171800, Sevir.2G172100, Sevir.2G174000, Sevir.2G174900, Sevir.2G177000, Sevir.2G177500, Sevir.2G177700, Sevir.2G179000, Sevir.2G182200, Sevir.2G182500, Sevir.2G183500, Sevir.2G183800, Sevir.2G184600, Sevir.2G185000, Sevir.2G187600, Sevir.2G187700, Sevir.2G187900, Sevir.2G188900, Sevir.2G189400, Sevir.2G191400,
Sevir.2G192200, Sevir.2G192800, Sevir.2G193100, Sevir.2G194000, Sevir.2G197300, Sevir.2G198000, Sevir.2G198400, Sevir.2G198500, Sevir.2G198800, Sevir.2G199000, Sevir.2G199100, Sevir.2G200400, Sevir.2G201700, Sevir.2G202500, Sevir.2G202600, Sevir.2G203000, Sevir.2G203800, Sevir.2G204000, Sevir.2G205000, Sevir.2G205800, Sevir.2G208600, Sevir.2G208700, Sevir.2G208800, Sevir.2G209300, Sevir.2G209600,
Sevir.2G211700, Sevir.2G211800, Sevir.2G213200, Sevir.2G213900, Sevir.2G214000, Sevir.2G215700, Sevir.2G216100, Sevir.2G216200, Sevir.2G216600, Sevir.2G217300, Sevir.2G218800, Sevir.2G223400, Sevir.2G224400, Sevir.2G225200, Sevir.2G227100, Sevir.2G227800, Sevir.2G228000, Sevir.2G228300, Sevir.2G228900, Sevir.2G229100, Sevir.2G230000, Sevir.2G230900, Sevir.2G231300, Sevir.2G231500, Sevir.2G231700,
Sevir.2G232000, Sevir.2G233500, Sevir.2G233600, Sevir.2G234700, Sevir.2G236500, Sevir.2G237000, Sevir.2G238800, Sevir.2G241700, Sevir.2G242000, Sevir.2G243000, Sevir.2G244300, Sevir.2G244700, Sevir.2G245000, Sevir.2G247500, Sevir.2G248000, Sevir.2G249700, Sevir.2G251800, Sevir.2G252000, Sevir.2G253100, Sevir.2G253700, Sevir.2G254500, Sevir.2G255400, Sevir.2G256500, Sevir.2G256600, Sevir.2G257800,
Sevir.2G257900, Sevir.2G259100, Sevir.2G259200, Sevir.2G261200, Sevir.2G262200, Sevir.2G262800, Sevir.2G265800, Sevir.2G267600, Sevir.2G269000, Sevir.2G271900, Sevir.2G272100, Sevir.2G272200, Sevir.2G272300, Sevir.2G272900, Sevir.2G274000, Sevir.2G275000, Sevir.2G276100, Sevir.2G277600, Sevir.2G280500, Sevir.2G281000, Sevir.2G281900, Sevir.2G282100, Sevir.2G282800, Sevir.2G283400, Sevir.2G284200,
Sevir.2G287900, Sevir.2G288000, Sevir.2G289700, Sevir.2G294200, Sevir.2G294300, Sevir.2G295600, Sevir.2G296100, Sevir.2G296200, Sevir.2G296400, Sevir.2G298000, Sevir.2G299100, Sevir.2G303900, Sevir.2G304200, Sevir.2G304400, Sevir.2G306600, Sevir.2G308600, Sevir.2G310500, Sevir.2G310700, Sevir.2G312000, Sevir.2G313500, Sevir.2G313700, Sevir.2G313800, Sevir.2G315000, Sevir.2G317000, Sevir.2G317400,
Sevir.2G317500, Sevir.2G319100, Sevir.2G319900, Sevir.2G320100, Sevir.2G320900, Sevir.2G321000, Sevir.2G321100, Sevir.2G322200, Sevir.2G323500, Sevir.2G323600, Sevir.2G323700, Sevir.2G324900, Sevir.2G325900, Sevir.2G326400, Sevir.2G326900, Sevir.2G327600, Sevir.2G328300, Sevir.2G328800, Sevir.2G329100, Sevir.2G329200, Sevir.2G329800, Sevir.2G331200, Sevir.2G332300, Sevir.2G332500, Sevir.2G332900,
Sevir.2G334200, Sevir.2G335300, Sevir.2G336200, Sevir.2G336300, Sevir.2G336500, Sevir.2G337600, Sevir.2G337700, Sevir.2G338300, Sevir.2G339700, Sevir.2G341600, Sevir.2G341800, Sevir.2G341900, Sevir.2G342100, Sevir.2G342800, Sevir.2G343300, Sevir.2G343600, Sevir.2G343700, Sevir.2G343900, Sevir.2G344200, Sevir.2G344500, Sevir.2G345000, Sevir.2G345200, Sevir.2G345600, Sevir.2G346600, Sevir.2G348100,
Sevir.2G349900, Sevir.2G350700, Sevir.2G352300, Sevir.2G353600, Sevir.2G353800, Sevir.2G354600, Sevir.2G354900, Sevir.2G356900, Sevir.2G357300, Sevir.2G357600, Sevir.2G360100, Sevir.2G361200, Sevir.2G363200, Sevir.2G363700, Sevir.2G366500, Sevir.2G367000, Sevir.2G367100, Sevir.2G368400, Sevir.2G369200, Sevir.2G370300, Sevir.2G371500, Sevir.2G372000, Sevir.2G372600, Sevir.2G374800, Sevir.2G376400,
Sevir.2G379500, Sevir.2G379900, Sevir.2G383200, Sevir.2G384200, Sevir.2G384600, Sevir.2G385400, Sevir.2G386800, Sevir.2G387500, Sevir.2G389800, Sevir.2G393100, Sevir.2G393500, Sevir.2G394000, Sevir.2G394800, Sevir.2G396000, Sevir.2G396400, Sevir.2G396500, Sevir.2G396800, Sevir.2G397000, Sevir.2G400300, Sevir.2G401700, Sevir.2G402500, Sevir.2G403200, Sevir.2G403800, Sevir.2G404300, Sevir.2G404600,
Sevir.2G404700, Sevir.2G404800, Sevir.2G405100, Sevir.2G406800, Sevir.2G407800, Sevir.2G408000, Sevir.2G408100, Sevir.2G408200, Sevir.2G408400, Sevir.2G409000, Sevir.2G409300, Sevir.2G409500, Sevir.2G411600, Sevir.2G414500, Sevir.2G415000, Sevir.2G416400, Sevir.2G416600, Sevir.2G416900, Sevir.2G419100, Sevir.2G420000, Sevir.2G420200, Sevir.2G420300, Sevir.2G421600, Sevir.2G422600, Sevir.2G422700,
Sevir.2G423000, Sevir.2G423300, Sevir.2G424500, Sevir.2G428200, Sevir.2G428700, Sevir.2G429500, Sevir.2G429600, Sevir.2G429900, Sevir.2G430800, Sevir.2G430900, Sevir.2G431900, Sevir.2G433800, Sevir.2G435600, Sevir.2G437200, Sevir.2G439800, Sevir.2G440200, Sevir.2G441400, Sevir.2G443100, Sevir.2G443300, Sevir.2G446900, Sevir.2G449000, Sevir.2G449700, Sevir.2G449800, Sevir.2G450600, Sevir.2G450900,
Sevir.2G451800, Sevir.2G451900, Sevir.2G453500, Sevir.2G453700, Sevir.2G455800, Sevir.2G456400, Sevir.3G000100, Sevir.3G001000, Sevir.3G001200, Sevir.3G001400, Sevir.3G002500, Sevir.3G002600, Sevir.3G002700, Sevir.3G002800, Sevir.3G003100, Sevir.3G007700, Sevir.3G008000, Sevir.3G009000, Sevir.3G010600, Sevir.3G010800, Sevir.3G011100, Sevir.3G012300, Sevir.3G012700, Sevir.3G013000, Sevir.3G013600,
Sevir.3G015000, Sevir.3G016900, Sevir.3G018100, Sevir.3G019100, Sevir.3G019600, Sevir.3G020900, Sevir.3G021300, Sevir.3G021400, Sevir.3G022100, Sevir.3G023700, Sevir.3G024400, Sevir.3G025100, Sevir.3G025200, Sevir.3G025300, Sevir.3G025800, Sevir.3G027100, Sevir.3G027500, Sevir.3G027700, Sevir.3G028300, Sevir.3G028400, Sevir.3G028600, Sevir.3G030500, Sevir.3G031200, Sevir.3G032600, Sevir.3G032900,
Sevir.3G033100, Sevir.3G033300, Sevir.3G034000, Sevir.3G034300, Sevir.3G034400, Sevir.3G035700, Sevir.3G036000, Sevir.3G036300, Sevir.3G036700, Sevir.3G036800, Sevir.3G036900, Sevir.3G037600, Sevir.3G037700, Sevir.3G037800, Sevir.3G039500, Sevir.3G040000, Sevir.3G040100, Sevir.3G040200, Sevir.3G041300, Sevir.3G042000, Sevir.3G042100, Sevir.3G042900, Sevir.3G043200, Sevir.3G043300, Sevir.3G043400,
Sevir.3G044500, Sevir.3G044800, Sevir.3G045800, Sevir.3G047500, Sevir.3G048800, Sevir.3G049300, Sevir.3G051200, Sevir.3G052100, Sevir.3G054500, Sevir.3G055400, Sevir.3G055500, Sevir.3G057100, Sevir.3G059200, Sevir.3G059900, Sevir.3G060200, Sevir.3G060700, Sevir.3G060800, Sevir.3G061000, Sevir.3G062100, Sevir.3G062600, Sevir.3G062900, Sevir.3G063700, Sevir.3G064400, Sevir.3G066700, Sevir.3G067500,
Sevir.3G068800, Sevir.3G070500, Sevir.3G071500, Sevir.3G071600, Sevir.3G073200, Sevir.3G073700, Sevir.3G073800, Sevir.3G073900, Sevir.3G076200, Sevir.3G076900, Sevir.3G077600, Sevir.3G080000, Sevir.3G081900, Sevir.3G082500, Sevir.3G083400, Sevir.3G085000, Sevir.3G085100, Sevir.3G085900, Sevir.3G086100, Sevir.3G087300, Sevir.3G087400, Sevir.3G087700, Sevir.3G088100, Sevir.3G088200, Sevir.3G088300,
Sevir.3G088900, Sevir.3G089100, Sevir.3G090300, Sevir.3G090800, Sevir.3G091700, Sevir.3G092600, Sevir.3G093700, Sevir.3G094500, Sevir.3G095500, Sevir.3G096200, Sevir.3G096900, Sevir.3G097000, Sevir.3G098200, Sevir.3G099500, Sevir.3G100700, Sevir.3G103100, Sevir.3G104700, Sevir.3G105900, Sevir.3G106100, Sevir.3G106800, Sevir.3G106900, Sevir.3G107300, Sevir.3G108200, Sevir.3G108300, Sevir.3G110100,
Sevir.3G110700, Sevir.3G115400, Sevir.3G116100, Sevir.3G116600, Sevir.3G116900, Sevir.3G117100, Sevir.3G117300, Sevir.3G119000, Sevir.3G119500, Sevir.3G120800, Sevir.3G121100, Sevir.3G121800, Sevir.3G121900, Sevir.3G123600, Sevir.3G125700, Sevir.3G126300, Sevir.3G126400, Sevir.3G126500, Sevir.3G127100, Sevir.3G127500, Sevir.3G129500, Sevir.3G130100, Sevir.3G130500, Sevir.3G130700, Sevir.3G131300,
Sevir.3G131600, Sevir.3G131700, Sevir.3G131900, Sevir.3G132000, Sevir.3G132400, Sevir.3G133300, Sevir.3G133700, Sevir.3G134400, Sevir.3G134600, Sevir.3G135100, Sevir.3G135300, Sevir.3G136400, Sevir.3G137000, Sevir.3G139100, Sevir.3G139300, Sevir.3G142800, Sevir.3G144000, Sevir.3G144100, Sevir.3G144300, Sevir.3G144700, Sevir.3G144800, Sevir.3G146900, Sevir.3G147500, Sevir.3G148800, Sevir.3G148900,
Sevir.3G150200, Sevir.3G150600, Sevir.3G151000, Sevir.3G151300, Sevir.3G152400, Sevir.3G153000, Sevir.3G153900, Sevir.3G155300, Sevir.3G155400, Sevir.3G155700, Sevir.3G156300, Sevir.3G157900, Sevir.3G158500, Sevir.3G158900, Sevir.3G159400, Sevir.3G160000, Sevir.3G160900, Sevir.3G162600, Sevir.3G163600, Sevir.3G165300, Sevir.3G166200, Sevir.3G166400, Sevir.3G167100, Sevir.3G168200, Sevir.3G168300,
Sevir.3G168400, Sevir.3G169100, Sevir.3G169300, Sevir.3G169900, Sevir.3G170100, Sevir.3G170400, Sevir.3G170700, Sevir.3G173100, Sevir.3G173200, Sevir.3G173900, Sevir.3G174900, Sevir.3G176500, Sevir.3G176700, Sevir.3G177500, Sevir.3G179300, Sevir.3G180000, Sevir.3G181500, Sevir.3G182700, Sevir.3G182800, Sevir.3G183400, Sevir.3G185600, Sevir.3G186500, Sevir.3G187100, Sevir.3G188000, Sevir.3G188100,
Sevir.3G188900, Sevir.3G189000, Sevir.3G189800, Sevir.3G190100, Sevir.3G190600, Sevir.3G191800, Sevir.3G192000, Sevir.3G192100, Sevir.3G194200, Sevir.3G194900, Sevir.3G195400, Sevir.3G196000, Sevir.3G197600, Sevir.3G199000, Sevir.3G199600, Sevir.3G200100, Sevir.3G200400, Sevir.3G200700, Sevir.3G200900, Sevir.3G201300, Sevir.3G201700, Sevir.3G201800, Sevir.3G202000, Sevir.3G204700, Sevir.3G205500,
Sevir.3G205600, Sevir.3G206200, Sevir.3G206800, Sevir.3G208400, Sevir.3G209100, Sevir.3G209400, Sevir.3G210800, Sevir.3G212700, Sevir.3G212800, Sevir.3G213200, Sevir.3G213900, Sevir.3G214600, Sevir.3G215400, Sevir.3G215900, Sevir.3G216000, Sevir.3G216200, Sevir.3G216800, Sevir.3G217000, Sevir.3G218000, Sevir.3G218500, Sevir.3G219000, Sevir.3G219100, Sevir.3G219900, Sevir.3G221800, Sevir.3G222000,
Sevir.3G222300, Sevir.3G224800, Sevir.3G225900, Sevir.3G226400, Sevir.3G227200, Sevir.3G228200, Sevir.3G228600, Sevir.3G228900, Sevir.3G229400, Sevir.3G230000, Sevir.3G232800, Sevir.3G235000, Sevir.3G235900, Sevir.3G238700, Sevir.3G239800, Sevir.3G244400, Sevir.3G245400, Sevir.3G246400, Sevir.3G246700, Sevir.3G246800, Sevir.3G247900, Sevir.3G254200, Sevir.3G254500, Sevir.3G254700, Sevir.3G255300,
Sevir.3G255900, Sevir.3G257100, Sevir.3G257300, Sevir.3G257600, Sevir.3G258200, Sevir.3G259200, Sevir.3G259800, Sevir.3G260900, Sevir.3G261300, Sevir.3G263700, Sevir.3G266100, Sevir.3G268700, Sevir.3G269300, Sevir.3G271200, Sevir.3G271700, Sevir.3G271900, Sevir.3G272300, Sevir.3G273100, Sevir.3G274200, Sevir.3G276700, Sevir.3G276800, Sevir.3G279000, Sevir.3G280300, Sevir.3G281300, Sevir.3G281600,
Sevir.3G284800, Sevir.3G285600, Sevir.3G285700, Sevir.3G287400, Sevir.3G287700, Sevir.3G288000, Sevir.3G288900, Sevir.3G289200, Sevir.3G289800, Sevir.3G289900, Sevir.3G290100, Sevir.3G291200, Sevir.3G292900, Sevir.3G293400, Sevir.3G295900, Sevir.3G296700, Sevir.3G300900, Sevir.3G301200, Sevir.3G303900, Sevir.3G304600, Sevir.3G305200, Sevir.3G305500, Sevir.3G305600, Sevir.3G307800, Sevir.3G308000,
Sevir.3G311900, Sevir.3G312400, Sevir.3G312600, Sevir.3G316700, Sevir.3G317000, Sevir.3G317500, Sevir.3G317900, Sevir.3G319200, Sevir.3G320600, Sevir.3G322200, Sevir.3G322600, Sevir.3G322700, Sevir.3G323400, Sevir.3G323800, Sevir.3G324300, Sevir.3G324900, Sevir.3G325500, Sevir.3G325800, Sevir.3G326900, Sevir.3G328200, Sevir.3G329800, Sevir.3G330000, Sevir.3G330900, Sevir.3G334800, Sevir.3G335000,
Sevir.3G335100, Sevir.3G335600, Sevir.3G335700, Sevir.3G336400, Sevir.3G337200, Sevir.3G337300, Sevir.3G339100, Sevir.3G340000, Sevir.3G342200, Sevir.3G342300, Sevir.3G342700, Sevir.3G343500, Sevir.3G345300, Sevir.3G347300, Sevir.3G348000, Sevir.3G348100, Sevir.3G348600, Sevir.3G349600, Sevir.3G350000, Sevir.3G350100, Sevir.3G350300, Sevir.3G350400, Sevir.3G350700, Sevir.3G350800, Sevir.3G351200

Regulon: Sevir.5G414400 targets
